# Teichoic acid biosynthesis - Blautia parvula
KEGG pathway blar00552
Organism: Blautia parvula (Prokaryotes > Bacteria > Clostridia > Blautia)
Genes are placed on KEGG's reference pathway by orthology. The organism may not use every step.
Class: Metabolism > Glycan biosynthesis and metabolism

[Reactions]
  CDP-choline + (FucNAc4N)1 (GalNAc)2 (Glc)1 (Rib-ol)1 (P)1 (PP-Und)1 => (Cho)1 (FucNAc4N)1 (GalNAc)2 (Glc)1 (Rib-ol)1 (P)2 (PP-Und)1. CDP-choline + G13199 <=> CMP + G13200 (R12821, EC 2.7.8.-). Catalysed by lipopolysaccharide cholinephosphotransferase: LC508_26755.
  di-trans,poly-cis-Undecaprenyl diphosphate => di-trans,poly-cis-Undecaprenyl phosphate. di-trans,poly-cis-Undecaprenyl diphosphate + H2O <=> di-trans,poly-cis-Undecaprenyl phosphate + Orthophosphate (R05627, EC 3.6.1.27). Catalysed by undecaprenyl-diphosphatase: LC508_05450, LC508_26935, LC508_27170.
  D-Alanine + (DAG)1 (Glc)2 (GlcNAc)1 (Gro)2 (*)1 (P)2 => (Ala)1 (DAG)1 (Glc)2 (GlcNAc)1 (Gro)2 (*)1 (P)2. ATP + D-Alanine + G13185 <=> AMP + Diphosphate + G13186 (R12812, EC 6.1.1.13). Catalysed by D-alanine--poly(phosphoribitol) ligase subunit 1: dltA (LC508_23705); membrane protein involved in D-alanine export: dltB (LC508_23700); D-alanine transfer protein: dltD (LC508_23690); D-alanine--poly(phosphoribitol) ligase subunit 2: dltC (LC508_23695).
  D-Alanine + (DAG)1 (Gal)2 (Glc)1 (Gro)2 (*)1 (P)2 => (Ala)1 (DAG)1 (Gal)2 (Glc)1 (Gro)2 (*)1 (P)2. ATP + D-Alanine + G13192 <=> AMP + Diphosphate + G13193 (R12904, EC 6.1.1.13). Catalysed by D-alanine--poly(phosphoribitol) ligase subunit 1: dltA; membrane protein involved in D-alanine export: dltB; D-alanine transfer protein: dltD; D-alanine--poly(phosphoribitol) ligase subunit 2: dltC.
  CDP-ribitol + (FucNAc4N)1 (Glc)1 (PP-Und)1 => (FucNAc4N)1 (Glc)1 (Rib-ol)1 (P)1 (PP-Und)1. CDP-ribitol + G13196 <=> CMP + G13197 (R12818). Catalysed by teichoic acid ribitol-phosphate transferase: LC508_26855.
  CDP-glycerol + 4-O-[(2R)-1-Glycerophospho]-N-acetyl-beta-D-mannosaminyl-(1->4)-N-acetyl-alpha-D-glucosaminyl-diphospho-ditrans,octacis-undecaprenol => PolyGroP-WTA. n CDP-glycerol + 4-O-[(2R)-1-Glycerophospho]-N-acetyl-beta-D-mannosaminyl-(1->4)-N-acetyl-alpha-D-glucosaminyl-diphospho-ditrans,octacis-undecaprenol <=> n CMP + PolyGroP-WTA (R12861, EC 2.7.8.12). Catalysed by CDP-glycerol glycerophosphotransferase: LC508_26860.
  D-Alanine + alpha-Glycosylated WTA => (Ala)1 (Glc)1 (GlcNAc)1 (Gro)2 (ManNAc)1 (*)1 (P)2 (PP-Und)1. ATP + D-Alanine + alpha-Glycosylated WTA <=> AMP + Diphosphate + G13180 (R12863, EC 6.1.1.13). Catalysed by D-alanine--poly(phosphoribitol) ligase subunit 1: dltA; membrane protein involved in D-alanine export: dltB; D-alanine transfer protein: dltD; D-alanine--poly(phosphoribitol) ligase subunit 2: dltC.
  CDP-ribitol + Und-PP-GlcNAc-ManNAc-GroP-RboP => PolyRboP-WTA. n CDP-ribitol + Und-PP-GlcNAc-ManNAc-GroP-RboP <=> n CMP + PolyRboP-WTA (R12865, EC 2.7.8.47). Catalysed by CDP-ribitol ribitolphosphotransferase / teichoic acid ribitol-phosphate polymerase: LC508_26875.
  D-Alanine + beta-Glycosylated WTA => (Ala)1 (Glc)1 (GlcNAc)1 (Gro)1 (ManNAc)1 (Rib-ol)2 (*)1 (P)3 (PP-Und)1. ATP + D-Alanine + beta-Glycosylated WTA <=> AMP + Diphosphate + G13171 (R12867, EC 6.1.1.13). Catalysed by D-alanine--poly(phosphoribitol) ligase subunit 1: dltA; membrane protein involved in D-alanine export: dltB; D-alanine transfer protein: dltD; D-alanine--poly(phosphoribitol) ligase subunit 2: dltC.
  (GlcNAc)1 (Gro)2 (ManNAc)1 (P)2 (PP-Und)1 + CDP-ribitol => (GlcNAc)1 (Gro)2 (ManNAc)1 (Rib-ol)1 (*)1 (P)3 (PP-Und)1. n CDP-ribitol + G13172 <=> n CMP + G13173 (R12869, EC 2.7.8.14). Catalysed by CDP-ribitol ribitolphosphotransferase / teichoic acid ribitol-phosphate polymerase: LC508_26875.
  D-Alanine + alpha-O-GlcNAcylated WTA => (Ala)1 (GlcNAc)2 (Gro)2 (ManNAc)1 (Rib-ol)1 (*)1 (P)3 (PP-Und)1. ATP + D-Alanine + alpha-O-GlcNAcylated WTA <=> AMP + Diphosphate + G13175 (R12871, EC 6.1.1.13). Catalysed by D-alanine--poly(phosphoribitol) ligase subunit 1: dltA; membrane protein involved in D-alanine export: dltB; D-alanine transfer protein: dltD; D-alanine--poly(phosphoribitol) ligase subunit 2: dltC.
  D-Alanine + beta-O-GlcNAcylated WTA => (Ala)1 (GlcNAc)2 (Gro)2 (ManNAc)1 (Rib-ol)1 (*)1 (P)3 (PP-Und)1. ATP + D-Alanine + beta-O-GlcNAcylated WTA <=> AMP + Diphosphate + G13177 (R12873, EC 6.1.1.13). Catalysed by D-alanine--poly(phosphoribitol) ligase subunit 1: dltA; membrane protein involved in D-alanine export: dltB; D-alanine transfer protein: dltD; D-alanine--poly(phosphoribitol) ligase subunit 2: dltC.
  D-Alanine + (GlcNAc)2 (Gro)2 (ManNAc)1 (Rib-ol)1 (*)1 (P)3 (PP-Und)1 => (Ala)1 (GlcNAc)2 (Gro)2 (ManNAc)1 (Rib-ol)1 (*)1 (P)3 (PP-Und)1. ATP + D-Alanine + G13178 <=> AMP + Diphosphate + G13179 (R12875, EC 6.1.1.13). Catalysed by D-alanine--poly(phosphoribitol) ligase subunit 1: dltA; membrane protein involved in D-alanine export: dltB; D-alanine transfer protein: dltD; D-alanine--poly(phosphoribitol) ligase subunit 2: dltC.
  UDP-D-glucose + 1,2-Diacyl-sn-glycerol => alpha-Glc-DAG. UDP-D-glucose + 1,2-Diacyl-sn-glycerol <=> UDP + alpha-Glc-DAG (R12902, EC 2.4.1.337). Catalysed by 1,2-diacylglycerol 3-alpha-glucosyltransferase: LC508_01510.
  UDP-D-galactose + alpha-Glc-DAG => GalGlc-DAG. UDP-D-galactose + alpha-Glc-DAG <=> UDP + GalGlc-DAG (R12903, EC 2.4.1.-). Catalysed by 1,2-diacylglycerol-3-alpha-glucose alpha-1,2-galactosyltransferase: LC508_01515.

[Other genes on the map]
  LC508_02610: LCP family protein [K01005; EC 2.7.8.-]
  LC508_11490: LCP family protein [K01005; EC 2.7.8.-]
